Organism: Petunia axillaris
Source: MapMan bin assignment (PLAZA 5.0)

Sensor protein (3):
Peaxi162Scf00164g01131, Peaxi162Scf00228g00320, Peaxi162Scf00214g00069

Transcriptional coactivator (1):
Peaxi162Scf00670g00346

MapMan bin: External stimuli response > temperature > sensing and signalling
Identifier: 26.4.1
Parent bin: External stimuli response > temperature
Child terms with annotated genes: External stimuli response > temperature > sensing and signalling > temperature sensor protein (PHY-B) (3); External stimuli response > temperature > sensing and signalling > transcriptional coactivator (HEMERA) (1)
